Organism: Aurantiacibacter gangjinensis. Proteins placed by automatic annotation (unreviewed entries).

Sub-pathway: (S)-dihydroorotate from bicarbonate
Step 1 of 3: carbamoyl-phosphate synthase (glutamine-hydrolyzing) (EC 6.3.5.5); glutaminase (EC 3.5.1.2). Genes: carA (AAW01_02065, A0A0G9MQI9)
  hydrogencarbonate + L-glutamine + 2 ATP + H2O = carbamoyl phosphate + L-glutamate + 2 ADP + phosphate + 2 H(+) [RHEA:18633]
  L-glutamine + H2O = L-glutamate + NH4(+) [RHEA:15889]
Step 1 of 3: carbamoyl-phosphate synthase (glutamine-hydrolyzing) (EC 6.3.5.5); carbamoyl-phosphate synthase (ammonia) (EC 6.3.4.16). Genes: carB (AAW01_02075, A0A0G9MQ28)
  hydrogencarbonate + L-glutamine + 2 ATP + H2O = carbamoyl phosphate + L-glutamate + 2 ADP + phosphate + 2 H(+) [RHEA:18633]
  hydrogencarbonate + NH4(+) + 2 ATP = carbamoyl phosphate + 2 ADP + phosphate + 2 H(+) [RHEA:18029]
Step 2 of 3: aspartate carbamoyltransferase (EC 2.1.3.2). Genes: pyrB (AAW01_06600, A0A0G9MSK5)
  carbamoyl phosphate + L-aspartate = N-carbamoyl-L-aspartate + phosphate + H(+) [RHEA:20013]
Step 3 of 3: dihydroorotase (EC 3.5.2.3). Genes: pyrC (AAW01_11995, A0A0G9MN43)
  (S)-dihydroorotate + H2O = N-carbamoyl-L-aspartate + H(+) [RHEA:24296]

Sub-pathway: orotate from (S)-dihydroorotate (quinone route)
Step 1 of 1: dihydroorotate dehydrogenase (quinone) (EC 1.3.5.2). Genes: pyrD (AAW01_08205, A0A0G9MLM4)
  (S)-dihydroorotate + a quinone = orotate + a quinol [RHEA:30187]

Sub-pathway: UMP from orotate
Step 1 of 2: orotate phosphoribosyltransferase (EC 2.4.2.10). Genes: pyrE (AAW01_11860, A0A0G9MN63)
  orotidine 5'-phosphate + diphosphate = orotate + 5-phospho-alpha-D-ribose 1-diphosphate [RHEA:10380]
Step 2 of 2: orotidine-5'-phosphate decarboxylase (EC 4.1.1.23). Genes: pyrF (AAW01_00970, A0A0G9MPM0)
  orotidine 5'-phosphate + H(+) = UMP + CO2 [RHEA:11596]

Pathway: UMP biosynthesis via de novo pathway (pyrimidine metabolism) in Aurantiacibacter gangjinensis.
